Butanoate metabolism in Lactobacillus selangorensis DSM 13344
Subsystem of EMBL GEMs Lactobacillus selangorensis DSM 13344, a genome-scale metabolic model of Lactobacillus selangorensis DSM 13344. It holds 5 reactions and 3 genes.
The model file names no subsystems; reactions are grouped by the subsystem or pathway that their identifiers have in BiGG, VMH, KEGG or MetaCyc, so a group may be only a fragment of its pathway.

1. R R  butanediol dehydrogenase (BTDD_RR), EC 1.1.1.4
   NAD+ + R R 2 3 Butanediol <-> H+ + NADH + R Acetoin  (cytosol)
   Genes: WP_057769119.1

2. Acetoin dehydrogenase (ACTDa)
   NADP+ + R Acetoin -> H+ + NADPH + Diacetyl  (cytosol)
   Genes: WP_057768816.1

3. Butyrate kinase (BUTKr), EC 2.7.2.7
   ATP + Butyrate (n-C4:0) -> ADP + Butanoyl phosphate  (cytosol)

4. Phosphate butyryltransferase (PBUTT), EC 2.3.1.19
   Butanoyl-CoA + Phosphate <-> CoA + Butanoyl phosphate  (cytosol)
   Genes: WP_057770910.1

5. HCO3 equilibration reaction (HCO3E), EC 4.2.1.1
   CO2 + H2O <-> H+ + Bicarbonate  (cytosol)
   Genes: none (spontaneous)

Genes: WP_057768816.1, WP_057769119.1, WP_057770910.1